A KEGG organism pathway
Organism: Paraburkholderia atlantica CCGE1002 (Prokaryotes > Bacteria > Betaproteobacteria > Paraburkholderia)
The steps and any description are KEGG's general ones. This genome's genes are matched to them by orthology.

## Reaction sequence 1 (genes listed for only part of it)
Step 1: 5-Phospho-alpha-D-ribose 1-diphosphate <=> 1-(5-Phospho-D-ribosyl)-ATP. 1-(5-Phospho-D-ribosyl)-ATP + Diphosphate <=> ATP + 5-Phospho-alpha-D-ribose 1-diphosphate (R01071, EC 2.4.2.17). Catalysed by ATP phosphoribosyltransferase: BC1002_2819; ATP phosphoribosyltransferase regulatory subunit: BC1002_1843.
Step 2: 1-(5-Phospho-D-ribosyl)-ATP => Phosphoribosyl-AMP. 1-(5-Phospho-D-ribosyl)-ATP + H2O <=> Phosphoribosyl-AMP + Diphosphate (R04035, EC 3.6.1.31). Catalysed by phosphoribosyl-ATP pyrophosphohydrolase: BC1002_2811.
Step 3: Phosphoribosyl-AMP => 5-(5-Phospho-D-ribosylaminoformimino)-1-(5-phosphoribosyl)-imidazole-4-carboxamide. Phosphoribosyl-AMP + H2O <=> 5-(5-Phospho-D-ribosylaminoformimino)-1-(5-phosphoribosyl)-imidazole-4-carboxamide (R04037, EC 3.5.4.19). Catalysed by phosphoribosyl-AMP cyclohydrolase: BC1002_2812.
Step 4: 5-(5-Phospho-D-ribosylaminoformimino)-1-(5-phosphoribosyl)-imidazole-4-carboxamide <=> N-(5'-Phospho-D-1'-ribulosylformimino)-5-amino-1-(5''-phospho-D-ribosyl)-4-imidazolecarboxamide (R04640, EC 5.3.1.16). Catalysed by phosphoribosylformimino-5-aminoimidazole carboxamide ribotide isomerase: BC1002_3201, BC1002_2814.
Step 5: N-(5'-Phospho-D-1'-ribulosylformimino)-5-amino-1-(5''-phospho-D-ribosyl)-4-imidazolecarboxamide => D-erythro-1-(Imidazol-4-yl)glycerol 3-phosphate. N-(5'-Phospho-D-1'-ribulosylformimino)-5-amino-1-(5''-phospho-D-ribosyl)-4-imidazolecarboxamide + L-Glutamine <=> D-erythro-1-(Imidazol-4-yl)glycerol 3-phosphate + 1-(5'-Phosphoribosyl)-5-amino-4-imidazolecarboxamide + L-Glutamate (R04558, EC 4.3.2.10). Catalysed by imidazole glycerol-phosphate synthase subunit HisF: BC1002_2813; imidazole glycerol-phosphate synthase subunit HisH: BC1002_2815.
Step 6: D-erythro-1-(Imidazol-4-yl)glycerol 3-phosphate => 3-(Imidazol-4-yl)-2-oxopropyl phosphate. D-erythro-1-(Imidazol-4-yl)glycerol 3-phosphate <=> 3-(Imidazol-4-yl)-2-oxopropyl phosphate + H2O (R03457, EC 4.2.1.19). Catalysed by imidazoleglycerol-phosphate dehydratase: BC1002_2816.
Step 7: 3-(Imidazol-4-yl)-2-oxopropyl phosphate <=> L-Histidinol phosphate. L-Histidinol phosphate + 2-Oxoglutarate <=> 3-(Imidazol-4-yl)-2-oxopropyl phosphate + L-Glutamate (R03243, EC 2.6.1.9). Catalysed by histidinol-phosphate aminotransferase: BC1002_2235, BC1002_2817, BC1002_0307.
Step 8: L-Histidinol phosphate => L-Histidinol. Reaction R03013. No gene is listed for this step.
Step 9: L-Histidinol => L-Histidinal. L-Histidinol + NAD+ <=> L-Histidinal + NADH + H+ (R03012, EC 1.1.1.23). Catalysed by histidinol dehydrogenase: BC1002_2818.
Step 10: L-Histidinal => L-Histidine. L-Histidinal + H2O + NAD+ <=> L-Histidine + NADH + H+ (R01163, EC 1.1.1.23). Catalysed by histidinol dehydrogenase: BC1002_2818.

## Reaction sequence 2
Step 1: L-Histidine => Urocanate. L-Histidine <=> Urocanate + Ammonia (R01168, EC 4.3.1.3). Catalysed by histidine ammonia-lyase: BC1002_2273, BC1002_1091.
Step 2: Urocanate => 4-Imidazolone-5-propanoate. 4-Imidazolone-5-propanoate <=> Urocanate + H2O (R02914, EC 4.2.1.49). Catalysed by urocanate hydratase: BC1002_1093.
Step 3: 4-Imidazolone-5-propanoate => N-Formimino-L-glutamate. 4-Imidazolone-5-propanoate + H2O <=> N-Formimino-L-glutamate (R02288, EC 3.5.2.7). Catalysed by imidazolonepropionase: BC1002_1095.
Step 4: N-Formimino-L-glutamate => N-Formyl-L-glutamate. N-Formimino-L-glutamate + H2O <=> N-Formyl-L-glutamate + Ammonia (R02286, EC 3.5.3.13). Catalysed by formimidoylglutamate deiminase: BC1002_1096.
Step 5: N-Formyl-L-glutamate => L-Glutamate. N-Formyl-L-glutamate + H2O <=> Formate + L-Glutamate (R00525, EC 3.5.1.68). Catalysed by N-formylglutamate deformylase: BC1002_1097.

## Further reactions
L-Histidine => Hercynine. L-Histidine + 3 S-Adenosyl-L-methionine + H+ <=> Hercynine + 3 S-Adenosyl-L-homocysteine (R01169, EC 2.1.1.44). Catalysed by L-histidine Nalpha-methyltransferase: BC1002_5070.
Imidazole-4-acetaldehyde => Imidazole-4-acetate. Imidazole-4-acetaldehyde + NAD+ + H2O <=> Imidazole-4-acetate + NADH + H+ (R04065, EC 1.2.1.3). Catalysed by aldehyde dehydrogenase (NAD+): BC1002_0792, BC1002_1150, BC1002_4543, BC1002_6197, BC1002_3382.

The pathway described above: Histidine metabolism - Paraburkholderia atlantica CCGE1002
KEGG pathway bge00340
Class: Metabolism > Amino acid metabolism

## Modules complete in this genome
Histidine biosynthesis, PRPP => histidine (M00026)
Histidine degradation, histidine => N-formiminoglutamate => glutamate (M00045)
